Organism: Lotus japonicus
Source: MapMan bin assignment (MapMan store resource 543)

Genes assigned to this bin (1):
- lotjagi1g1v0596600

MapMan bin: RNA processing > organelle machinery > pre-RNA splicing > mitochondrial RNA splicing > splicing factor (RUG3)
Identifier: 16.6.1.2.14
Parent bin: RNA processing > organelle machinery > pre-RNA splicing > mitochondrial RNA splicing
